Organism: Pilimelia terevasa. Proteins placed by automatic annotation (unreviewed entries).

Member: glutathione gamma-glutamate hydrolase (EC 3.4.19.13); gamma-glutamyltransferase (EC 2.3.2.2). Genes: ggt (GCM10010124_38840, A0A8J3BU60)
  glutathione + H2O = L-cysteinylglycine + L-glutamate [RHEA:28807]
  an N-terminal (5-L-glutamyl)-[peptide] + an alpha-amino acid = 5-L-glutamyl amino acid + an N-terminal L-alpha-aminoacyl-[peptide] [RHEA:23904]
  an S-substituted glutathione + H2O = an S-substituted L-cysteinylglycine + L-glutamate [RHEA:59468]

Pathway: glutathione metabolism (sulfur metabolism) in Pilimelia terevasa.
